A KEGG organism pathway
Organism: Erythrobacter litoralis DSM 8509 (Prokaryotes > Bacteria > Alphaproteobacteria > Erythrobacter)
Genes are placed on KEGG's reference pathway by orthology. The organism may not use every step.

Reactions:
- 1D-myo-Inositol 3-phosphate => myo-Inositol. 1D-myo-Inositol 3-phosphate + H2O <=> myo-Inositol + Orthophosphate (R01187, EC 3.1.3.25). Catalysed by myo-inositol-1(or 4)-monophosphatase: Ga0102493_111043, Ga0102493_112695.
- Inositol 1-phosphate => myo-Inositol. Inositol 1-phosphate + H2O <=> myo-Inositol + Orthophosphate (R01185, EC 3.1.3.25). Catalysed by myo-inositol-1(or 4)-monophosphatase: Ga0102493_111043, Ga0102493_112695.
- 3-Oxopropanoate => Acetyl-CoA. 3-Oxopropanoate + CoA + NAD+ <=> Acetyl-CoA + CO2 + NADH + H+ (R00705, EC 1.2.1.18, 1.2.1.27). Catalysed by malonate-semialdehyde dehydrogenase (acetylating) / methylmalonate-semialdehyde dehydrogenase: Ga0102493_111628.
- 3-Oxopropanoate => Acetyl-CoA. 3-Oxopropanoate + CoA + NADP+ <=> Acetyl-CoA + CO2 + NADPH + H+ (R00706, EC 1.2.1.18). Catalysed by malonate-semialdehyde dehydrogenase (acetylating) / methylmalonate-semialdehyde dehydrogenase: Ga0102493_111628.
- Glycerone phosphate => D-Glyceraldehyde 3-phosphate. D-Glyceraldehyde 3-phosphate <=> Glycerone phosphate (R01015, EC 5.3.1.1). Catalysed by triosephosphate isomerase (TIM): Ga0102493_112455.
- myo-Inositol 4-phosphate => myo-Inositol. myo-Inositol 4-phosphate + H2O <=> myo-Inositol + Orthophosphate (R01186, EC 3.1.3.25). Catalysed by myo-inositol-1(or 4)-monophosphatase: Ga0102493_111043, Ga0102493_112695.
- Phytic acid => D-myo-Inositol 1,2,4,5,6-pentakisphosphate. Phytic acid + H2O <=> D-myo-Inositol 1,2,4,5,6-pentakisphosphate + Orthophosphate (R03371, EC 3.1.3.8). Catalysed by 3-phytase: Ga0102493_111606.

The pathway described above: Inositol phosphate metabolism - Erythrobacter litoralis DSM 8509
KEGG pathway elq00562
Class: Metabolism > Carbohydrate metabolism
